Vrk2
Organism: Mus musculus (translated from human by orthology)
Identifier: Q8BN21
Protein name: Serine/threonine-protein kinase VRK2

Regulation collected from pathway and interaction resources:
- Signalling regulators without a cited paper, each activates Vrk2: Tp53 [Wang]
- Ar (Androgen receptor) regulates transcription of Vrk2 [HTRIdb; PMID 20610535]
- Binding partners, no direction known: Cdc42 [SPIKE; PMID 20936779]; Map3k7 [HINT, HPRD; PMID 17709393, 18286207]